L-methionine biosynthesis via salvage pathway in Pythium oligandrum

Class: Amino-acid biosynthesis. Proteins placed by automatic annotation (unreviewed entries).

Sub-pathway: L-methionine from S-methyl-5-thio-alpha-D-ribose 1-phosphate
Step 1 of 6: S-methyl-5-thioribose-1-phosphate isomerase (EC 5.3.1.23). Genes: Poli38472_004454 (A0A8K1FDG2)
  5-(methylsulfanyl)-alpha-D-ribose 1-phosphate = 5-(methylsulfanyl)-D-ribulose 1-phosphate [RHEA:19989]
Step 2 of 6: methylthioribulose 1-phosphate dehydratase (EC 4.2.1.109). Genes: Poli38472_003557 (A0A8K1FFG3)
  5-(methylsulfanyl)-D-ribulose 1-phosphate = 5-methylsulfanyl-2,3-dioxopentyl phosphate + H2O [RHEA:15549]
